Pentose phosphate pathway in Nicoletella semolina

Class: Carbohydrate degradation. Proteins placed by automatic annotation (unreviewed entries).

Sub-pathway: D-ribose 5-phosphate from D-ribulose 5-phosphate (non-oxidative stage)
Step 1 of 1: ribose-5-phosphate isomerase (EC 5.3.1.6). Genes: rpiA (EV693_11244, A0A4R2N6B8)
  aldehydo-D-ribose 5-phosphate = D-ribulose 5-phosphate [RHEA:14657]

Sub-pathway: D-glyceraldehyde 3-phosphate and beta-D-fructose 6-phosphate from D-ribose 5-phosphate and D-xylulose 5-phosphate (non-oxidative stage)
Step 2 of 3: transaldolase (EC 2.2.1.2). Genes: tal (EV693_102294, A0A4R2NC35)
  D-sedoheptulose 7-phosphate + D-glyceraldehyde 3-phosphate = D-erythrose 4-phosphate + beta-D-fructose 6-phosphate [RHEA:17053]

Sub-pathway: D-ribulose 5-phosphate from D-glucose 6-phosphate (oxidative stage)
Step 1 of 3: glucose-6-phosphate dehydrogenase (NADP(+)) (EC 1.1.1.49); glucose-6-phosphate dehydrogenase [NAD(P)(+)] (EC 1.1.1.363). Genes: zwf (EV693_1017, A0A4R2NC80)
  D-glucose 6-phosphate + NADP(+) = 6-phospho-D-glucono-1,5-lactone + NADPH + H(+) [RHEA:15841]
Step 2 of 3: 6-phosphogluconolactonase (EC 3.1.1.31). Genes: pgl (EV693_1018, A0A4R2NCF2)
  6-phospho-D-glucono-1,5-lactone + H2O = 6-phospho-D-gluconate + H(+) [RHEA:12556]
Step 3 of 3: phosphogluconate dehydrogenase (NADP(+)-dependent, decarboxylating) (EC 1.1.1.44). Genes: EV693_10111 (A0A4R2NC96)
  6-phospho-D-gluconate + NADP(+) = D-ribulose 5-phosphate + CO2 + NADPH [RHEA:10116]
